UDP-alpha-D-glucuronate biosynthesis in Thiospirillum jenense

Class: Nucleotide-sugar biosynthesis. Proteins placed by automatic annotation (unreviewed entries).

Sub-pathway: UDP-alpha-D-glucuronate from UDP-alpha-D-glucose
Step 1 of 1: UDP-glucose 6-dehydrogenase (EC 1.1.1.22). Genes: HUK38_02005 (A0A839H4C2)
  UDP-alpha-D-glucose + 2 NAD(+) + H2O = UDP-alpha-D-glucuronate + 2 NADH + 3 H(+) [RHEA:23596]
